Pectobacterium colocasium PL155
===============================

Carbohydrate-active enzymes of this genome, by CAZy family (locus or protein name [GenBank protein]).
Taxonomy ID: 2878098
Lineage: cellular organisms; Bacteria; Pseudomonadati; Pseudomonadota; Gammaproteobacteria; Enterobacterales; Pectobacteriaceae; Pectobacterium
Glycoside Hydrolases (GH) in 40 proteins; GlycosylTransferases (GT) in 34 proteins; Polysaccharide Lyases (PL) in 14 proteins; Carbohydrate Esterases (CE) in 5 proteins; Carbohydrate-Binding Modules (CBM) in 9 proteins

GH1
  PJ912_00400 [XTS01924.1]
  PJ912_16965 [XTS01060.1]
  PJ912_18215 [XTS01158.1]
  PJ912_22330 [XTS01554.1]
  PJ912_07740 [XTS02536.1]
  PJ912_21495 [XTS01481.1]
  PJ912_21660 [XTS01497.1]
  PJ912_12425 [XTS02955.1]
  PJ912_12300 [XTS02939.1]
  PJ912_02265 [XTS02076.1]
GH2
  PJ912_21815 [XTS01507.1]
GH3
  PJ912_23075 (BglX) [XTS01614.1]
  PJ912_02525 (NagZ) [WED69086.2]
GH4
  PJ912_05290 [XTS02321.1]
GH5+CBM3
  PJ912_01605 [XTS02018.1]
GH8
  PJ912_12060 (BcsZ) [XTS02910.1]
GH12
  PJ912_22780 [WED68510.2]
GH23
  PJ912_05470 (MltF) [XTS02341.1]
  PJ912_23140 [XTS01619.1]
  PJ912_18885 (MltC) [XTS01222.1]
  PJ912_08855 (SltY) [XTS02635.1]
GH23+CBM50+CBM50
  PJ912_05995 (MltD) [XTS02388.1]
GH24
  PJ912_17235 [XTS01082.1]
GH28
  PJ912_20155 [XTS01345.1]
  PJ912_07205 [XTS02483.1]
  PJ912_04580 [XTS02253.1]
  PJ912_19545 [XTS01286.1]
GH31
  PJ912_01670 [XTS02025.1]
GH32
  PJ912_15030 [XTS00907.1]
GH36
  PJ912_17540 [XTS01109.1]
GH42
  PJ912_04960 [WED69337.2]
  PJ912_01725 [XTS02033.1]
GH43+CBM91
  PJ912_08585 [WED69676.2]
GH53+CBM13
  PJ912_27375 [XTS01155.1]
GH77
  PJ912_10780 (MalQ) [XTS02790.1]
GH102
  PJ912_19120 (MltA) [XTS01249.1]
GH186
  PJ912_02695 [XTS03008.1]
GHnc
  PJ912_09515 [XTS02691.1]
GT1
  PJ912_06235 [XTS02406.1]
GT2
  PJ912_04760 (ArnC) [XTS02268.1]
  PJ912_26840 (BcsA) [XTS02908.1]
  PJ912_27555 [XTS01471.1]
  PJ912_26180 [XTS02135.1]
  PJ912_13770 [WED70199.2]
  PJ912_02690 (MdoH) [XTS02118.1]
GT2+GT2
  PJ912_26190 [XTS02138.1]
GT2+GTnc
  PJ912_26185 [XTS02137.1]
GT4
  PJ912_13820 [XTS00791.1]
  PJ912_13745 [WED67611.2]
  PJ912_21395 [WED70272.2]
  PJ912_21315 [XTS01463.1]
GT5
  PJ912_10815 (GlgA) [WED69911.2]
GT8
  PJ912_13815 (WaaO) [XTS00790.1]
  PJ912_27020 [XTS00789.1]
GT9
  PJ912_13840 (RfaF) [XTS00794.1]
  PJ912_13825 (RfaQ) [XTS00792.1]
  PJ912_13835 (RfaC) [XTS00793.1]
GT25
  PJ912_27010 [XTS00786.1]
GT26
  PJ912_11180 (WecG) [XTS02828.1]
GT28
  PJ912_08435 (MurG) [XTS02591.1]
GT30
  PJ912_13755 (WaaA) [XTS00784.1]
GT32
  PJ912_27005 [XTS00785.1]
GT35
  PJ912_10810 (GlgP) [XTS02794.1]
GT51
  PJ912_14795 (MtgA) [XTS00882.1]
  PJ912_05840 (MrcB) [XTS02371.1]
GT56
  PJ912_11190 [WED69947.2]
GT83
  PJ912_04745 (ArnT) [XTS02266.1]
GT119
  PJ912_08440 (FtsW) [XTS02592.1]
  PJ912_20660 (MrdB) [XTS01396.1]
GT120
  PJ912_11185 (WzyE) [XTS02829.1]
GT121
  PJ912_13830 [WED67619.2]
PL1
  PJ912_10345 (PelC) [XTS02754.1]
  PJ912_10340 (PelB) [XTS02753.1]
  PJ912_10350 (PelZ) [XTS02755.1]
  PJ912_04585 [WED69308.2]
  PJ912_21860 [WED68407.2]
  PJ912_10335 (PelA) [XTS02752.1]
PL2
  PJ912_24900 (PelW) [XTS01796.1]
  PJ912_00630 [XTS01944.1]
PL3
  PJ912_19540 (PelI) [WED68198.2]
  PJ912_00730 [XTS01951.1]
PL4
  PJ912_17905 [XTS01131.1]
PL22
  PJ912_24775 (OgL) [XTS01780.1]
PL26
  PJ912_11675 [XTS02877.1]
PL38
  PJ912_14800 [XTS00883.1]
CE8
  PJ912_05430 (PemA) [WED69380.2]
  PJ912_13490 (PemB) [XTS00766.1]
CE9
  PJ912_20805 (NagA) [WED70268.2]
CE11
  PJ912_08405 (LpxC) [XTS03042.1]
CE12
  PJ912_05425 (PaeY) [XTS02337.1]
CBM48+GH13
  PJ912_10830 (GlgB) [WED69912.2]
  PJ912_10825 (GlgX) [XTS02796.1]
CBM50
  PJ912_24500 (MepM) [XTS01747.1]
  PJ912_07085 (NlpD) [XTS03035.1]
CBM50+CBM50
  PJ912_09040 (AmiB) [XTS02656.1]